A KEGG organism pathway
Organism: Crateriforma conspicua (Prokaryotes > Bacteria > Planctomycetota > Crateriforma)
Projected from a reference pathway through KEGG orthologs, so not all of it need apply to this organism.

Reaction sequence 1:
Step 1: Acetyl-CoA + Oxaloacetate <=> Citrate. Citrate + CoA <=> Acetyl-CoA + H2O + Oxaloacetate (R00351, EC 2.3.3.1). Catalysed by citrate synthase: gltA2 (Mal65_32730).
Step 2: Citrate <=> Isocitrate. Citrate <=> cis-Aconitate + H2O (R01325, EC 4.2.1.3). Catalysed by aconitate hydratase A / 2-methylisocitrate dehydratase: citB (Mal65_50210). Then: Isocitrate <=> cis-Aconitate + H2O (R01900, EC 4.2.1.3). Catalysed by aconitate hydratase A / 2-methylisocitrate dehydratase: citB. Alternatively: Citrate <=> Isocitrate (R01324, EC 4.2.1.3). Catalysed by aconitate hydratase A / 2-methylisocitrate dehydratase: citB.
Step 3: Isocitrate => 2-Oxoglutarate. Isocitrate + NADP+ <=> Oxalosuccinate + NADPH + H+ (R01899, EC 1.1.1.42). Catalysed by isocitrate dehydrogenase: icd (Mal65_50000). Then: Oxalosuccinate <=> 2-Oxoglutarate + CO2 (R00268, EC 1.1.1.42). Catalysed by isocitrate dehydrogenase: icd. Alternatively: Isocitrate + NADP+ <=> 2-Oxoglutarate + CO2 + NADPH + H+ (R00267, EC 1.1.1.42). Catalysed by isocitrate dehydrogenase: icd.
Step 4: 2-Oxoglutarate + Enzyme N6-(lipoyl)lysine => [Dihydrolipoyllysine-residue succinyltransferase] S-succinyldihydrolipoyllysine. 2-Oxoglutarate + Thiamin diphosphate <=> 3-Carboxy-1-hydroxypropyl-ThPP + CO2 (R00621, EC 1.2.4.2). Catalysed by 2-oxoglutarate dehydrogenase E1 component: sucA (Mal65_47630). Then: 3-Carboxy-1-hydroxypropyl-ThPP + Enzyme N6-(lipoyl)lysine <=> [Dihydrolipoyllysine-residue succinyltransferase] S-succinyldihydrolipoyllysine + Thiamin diphosphate (R03316, EC 1.2.4.2). Catalysed by 2-oxoglutarate dehydrogenase E1 component: sucA. Alternatively: 2-Oxoglutarate + Enzyme N6-(lipoyl)lysine <=> [Dihydrolipoyllysine-residue succinyltransferase] S-succinyldihydrolipoyllysine + CO2 (R01700, EC 1.2.4.2). Catalysed by 2-oxoglutarate dehydrogenase E1 component: sucA.
Step 5: [Dihydrolipoyllysine-residue succinyltransferase] S-succinyldihydrolipoyllysine <=> Succinyl-CoA + Enzyme N6-(dihydrolipoyl)lysine. Succinyl-CoA + Enzyme N6-(dihydrolipoyl)lysine <=> CoA + [Dihydrolipoyllysine-residue succinyltransferase] S-succinyldihydrolipoyllysine (R02570, EC 2.3.1.61). Catalysed by 2-oxoglutarate dehydrogenase E2 component (dihydrolipoamide succinyltransferase): sucB (Mal65_20190).
Step 6: Enzyme N6-(dihydrolipoyl)lysine <=> Enzyme N6-(lipoyl)lysine. Enzyme N6-(dihydrolipoyl)lysine + NAD+ <=> Enzyme N6-(lipoyl)lysine + NADH + H+ (R07618, EC 1.8.1.4). Catalysed by dihydrolipoyl dehydrogenase: lpdA (Mal65_08730), lpd (Mal65_21530).
* Alternative to steps 4-5: 2-Oxoglutarate <=> Succinyl-CoA. 2 Reduced ferredoxin + Succinyl-CoA + CO2 + 2 H+ <=> 2 Oxidized ferredoxin + 2-Oxoglutarate + CoA (R01197, EC 1.2.7.11, 1.2.7.3). Catalysed by 2-oxoglutarate/2-oxoacid ferredoxin oxidoreductase subunit alpha: korA (Mal65_28100); 2-oxoglutarate/2-oxoacid ferredoxin oxidoreductase subunit beta: korB (Mal65_28110).
Step 7: Succinyl-CoA <=> Succinate. ATP + Succinate + CoA <=> ADP + Orthophosphate + Succinyl-CoA (R00405, EC 6.2.1.5). Catalysed by succinyl-CoA synthetase alpha subunit: sucD_2 (Mal65_38440); succinyl-CoA synthetase beta subunit: sucC (Mal65_38430).
Step 8: Succinate <=> Fumarate. Quinone + Succinate <=> Hydroquinone + Fumarate (R02164, EC 1.3.5.1). Catalysed by succinate dehydrogenase flavoprotein subunit: frdA (Mal65_34190); succinate dehydrogenase iron-sulfur subunit: frdB (Mal65_34200); succinate dehydrogenase cytochrome b subunit: sdhC (Mal65_34180).
Step 9: Fumarate <=> (S)-Malate. (S)-Malate <=> Fumarate + H2O (R01082, EC 4.2.1.2). Catalysed by fumarate hydratase, class II: fumC (Mal65_34740).
Step 10: (S)-Malate <=> Oxaloacetate. (S)-Malate + NAD+ <=> Oxaloacetate + NADH + H+ (R00342, EC 1.1.1.37). Catalysed by malate dehydrogenase: mdh_2 (Mal65_33480).

Reaction sequence 2:
Step 1: Pyruvate + Thiamin diphosphate => 2-(alpha-Hydroxyethyl)thiamine diphosphate. Pyruvate + Thiamin diphosphate <=> 2-(alpha-Hydroxyethyl)thiamine diphosphate + CO2 (R00014, EC 1.2.4.1). Catalysed by pyruvate dehydrogenase E1 component: aceE (Mal65_25450).
Step 2: 2-(alpha-Hydroxyethyl)thiamine diphosphate + Enzyme N6-(lipoyl)lysine <=> [Dihydrolipoyllysine-residue acetyltransferase] S-acetyldihydrolipoyllysine + Thiamin diphosphate (R03270, EC 1.2.4.1). Catalysed by pyruvate dehydrogenase E1 component: aceE.
Step 3: [Dihydrolipoyllysine-residue acetyltransferase] S-acetyldihydrolipoyllysine <=> Acetyl-CoA + Enzyme N6-(dihydrolipoyl)lysine. Acetyl-CoA + Enzyme N6-(dihydrolipoyl)lysine <=> CoA + [Dihydrolipoyllysine-residue acetyltransferase] S-acetyldihydrolipoyllysine (R02569, EC 2.3.1.12). Catalysed by pyruvate dehydrogenase E2 component (dihydrolipoyllysine-residue acetyltransferase): pdhC (Mal65_25440).
* Alternative to steps 1-3: Pyruvate => Acetyl-CoA. Pyruvate + CoA + NAD+ <=> Acetyl-CoA + CO2 + NADH + H+ (R00209, EC 1.2.1.104). Catalysed by pyruvate dehydrogenase E1 component: aceE; dihydrolipoyl dehydrogenase: lpdA, lpd; pyruvate dehydrogenase E2 component (dihydrolipoyllysine-residue acetyltransferase): pdhC. Alternatively: 2 Reduced ferredoxin + Acetyl-CoA + CO2 + 2 H+ <=> 2 Oxidized ferredoxin + Pyruvate + CoA (R01196, EC 1.2.7.1, 1.2.7.11). Catalysed by 2-oxoglutarate/2-oxoacid ferredoxin oxidoreductase subunit alpha: korA; 2-oxoglutarate/2-oxoacid ferredoxin oxidoreductase subunit beta: korB; pyruvate-ferredoxin/flavodoxin oxidoreductase: nifJ_1 (Mal65_03940), nifJ_2 (Mal65_28770). Alternatively: Pyruvate + CoA + Oxidized flavodoxin <=> Acetyl-CoA + CO2 + Reduced flavodoxin (R10866, EC 1.2.8.1). Catalysed by pyruvate-ferredoxin/flavodoxin oxidoreductase: nifJ_1, nifJ_2.
Step 4: Enzyme N6-(dihydrolipoyl)lysine <=> Enzyme N6-(lipoyl)lysine. Reaction R07618 (lpdA, lpd), as in step 6 of reaction sequence 1.

Further reactions:
* Pyruvate => Oxaloacetate. ATP + Pyruvate + HCO3- <=> ADP + Orthophosphate + Oxaloacetate (R00344, EC 6.4.1.1). Catalysed by pyruvate carboxylase: cfiB (Mal65_17910).

The pathway described above: Citrate cycle (TCA cycle) - Crateriforma conspicua
KEGG pathway ccop00020
Class: Metabolism > Carbohydrate metabolism

The citrate cycle (TCA cycle, Krebs cycle) is an important aerobic pathway for the final steps of the oxidation of carbohydrates and fatty acids. The cycle starts with acetyl-CoA, the activated form of acetate, derived from glycolysis and pyruvate oxidation for carbohydrates and from beta oxidation of fatty acids. The two-carbon acetyl group in acetyl-CoA is transferred to the four-carbon compound of oxaloacetate to form the six-carbon compound of citrate. In a series of reactions two carbons in citrate are oxidized to CO2 and the reaction pathway supplies NADH for use in the oxidative phosphorylation and other metabolic processes. The pathway also supplies important precursor metabolites including 2-oxoglutarate. At the end of the cycle the remaining four-carbon part is transformed back to oxaloacetate. According to the genome sequence data, many organisms seem to lack genes for the full cycle, but contain genes for specific segments.

Modules complete in this genome:
* Citrate cycle, first carbon oxidation, oxaloacetate => 2-oxoglutarate (M00010)
* Citrate cycle, second carbon oxidation, 2-oxoglutarate => oxaloacetate (M00011)
* Citrate cycle (TCA cycle, Krebs cycle) (M00009)
* Pyruvate oxidation, pyruvate => acetyl-CoA (M00307)
